Organism: Rattus norvegicus
Category: Metabolite Pathway / Metabolic
Propagated by homology from PW000166

Summary
2-oxobutanoate, also known as 2-Ketobutyric acid, is a 2-keto acid that is commonly produced in the metabolism of amino acids such as methionine and threonine. Like other 2-keto acids, degradation of 2-oxobutanoate occurs in the mitochondrial matrix and begins with oxidative decarboxylation to its acyl coenzyme A derivative, propionyl-CoA. This reaction is mediated by a class of large, multienzyme complexes called 2-oxo acid dehydrogenase complexes. While no 2-oxo acid dehydrogenase complex is specific to 2-oxobutanoate, numerous complexes can catalyze its reaction. In this pathway the branched-chain alpha-keto acid dehydrogenase complex is depicted. All 2-oxo acid dehydrogenase complexes consist of three main components: a 2-oxo acid dehydrogenase (E1) with a thiamine pyrophosphate cofactor, a dihydrolipoamide acyltransferase (E2) with a lipoate cofactor, and a dihydrolipoamide dehydrogenase (E3) with a flavin cofactor. E1 binds the 2-oxobutanoate to the lipoate on E2, which then transfers the propionyl group to coenzyme A, producing propionyl-CoA and reducing the lipoate. E3 then transfers protons to NAD in order to restore the lipoate. Propionyl-CoA carboxylase transforms the propionyl-CoA to S-methylmalonyl-CoA, which is then converted to R-methylmalonyl-CoA via methylmalonyl-CoA epimerase. In the final step, methylmalonyl-CoA mutase acts on the R-methylmalonyl-CoA to produce succinyl-CoA.

Steps
1. Transport: L-Threonine [Extracellular Space] => L-Threonine [Cytosol]
2. L-Threonine => Ammonia + 2-Ketobutyric acid; catalyst: L-serine dehydratase/L-threonine deaminase (Sds); in Cytosol
3. Transport: 2-Ketobutyric acid [Cytosol] => 2-Ketobutyric acid [Mitochondrion]
4. NAD + 2-Ketobutyric acid + Coenzyme A => Propionyl-CoA + NADH; catalyst: branched-chain alpha-keto dehydrogenase complex (Dlat, Bckdha, Dld, Bckdhb); EC 2.3.1.168; in Mitochondrion
5. Adenosine triphosphate + Propionyl-CoA + Hydrogen carbonate => S-Methylmalonyl-CoA + Adenosine diphosphate + Hydrogen; catalyst: Propionyl-CoA carboxylase (Pccb, Pcca); EC 6.4.1.3; in Mitochondrion
6. S-Methylmalonyl-CoA => R-Methylmalonyl-CoA; catalyst: Methylmalonyl CoA epimerase (Mcee); EC 5.1.99.1; in Cytosol
7. R-Methylmalonyl-CoA => Succinyl-CoA; catalyst: Methylmalonyl-CoA mutase, mitochondrial (Mut); EC 5.4.99.2; in Mitochondrion

Linked pathways
Methionine Metabolism (SMP0000033) via 2-Ketobutyric acid; Citric Acid Cycle (SMP0000057) via Succinyl-CoA; Homocysteine Degradation (SMP0000455) via 2-Ketobutyric acid

Proteins
Methylmalonyl CoA epimerase (Mcee, D4A197); Propionyl-CoA carboxylase alpha chain, mitochondrial (Pcca, P14882); Propionyl-CoA carboxylase beta chain, mitochondrial (Pccb, P07633); Methylmalonyl CoA mutase (Mut, D3ZKG1); L-serine dehydratase/L-threonine deaminase (Sds, Q5M8C4); 2-oxoisovalerate dehydrogenase subunit beta, mitochondrial (Bckdhb, P35738); 2-oxoisovalerate dehydrogenase subunit alpha, mitochondrial (Bckdha, P11960); Dihydrolipoyllysine-residue acetyltransferase component of pyruvate dehydrogenase complex, mitochondrial (Dlat, Q3B7V7); Dihydrolipoyl dehydrogenase, mitochondrial (Dld, Q6P6R2)

Metabolites
2-Ketobutyric acid; Adenosine diphosphate; Adenosine triphosphate; Ammonia; Coenzyme A; Hydrogen; Hydrogen carbonate; L-Threonine; NAD; NADH; Propionyl-CoA; R-Methylmalonyl-CoA; S-Methylmalonyl-CoA; Succinyl-CoA

References
PMID 3413060, PMID 3205731, PMID 3391277, PMID 15489334, PMID 1581353, PMID 3571977, PMID 22673903

Pathway: Threonine and 2-Oxobutanoate Degradation (SMP0087355, PW088374)